Aquidulcibacter paucihalophilus 19MK03-0.1R-21

Carbohydrate-active enzymes of this genome, by CAZy family (locus or protein name [GenBank protein]).
Taxonomy ID: 1978549
Lineage: cellular organisms; Bacteria; Pseudomonadati; Pseudomonadota; Alphaproteobacteria; Caulobacterales; Caulobacteraceae; Aquidulcibacter
Glycoside Hydrolases (GH) in 25 proteins; GlycosylTransferases (GT) in 21 proteins; Polysaccharide Lyases (PL) in 2 proteins; Carbohydrate Esterases (CE) in 2 proteins; Carbohydrate-Binding Modules (CBM) in 1 proteins

GH1
  KB221_05745 [WIY70522.1]
GH3
  KB221_05470 (NagZ) [WIY70469.1]
  KB221_07285 [WIY70817.1]
  KB221_07230 [WIY70806.1]
  KB221_07255 [WIY70811.1]
GH5
  KB221_07320 [WIY70824.1]
GH9
  KB221_07245 [WIY70809.1]
GH10
  KB221_04415 [WIY70277.1]
GH13
  KB221_03415 [WIY70079.1]
  KB221_11525 [WIY68708.1]
  KB221_11520 [WIY68707.1]
GH15
  KB221_14615 [WIY69287.1]
  KB221_11550 [WIY68713.1]
GH16
  KB221_07235 [WIY70807.1]
GH23
  KB221_10745 [WIY68565.1]
  KB221_08685 [WIY68180.1]
  KB221_04840 [WIY70358.1]
GH24
  KB221_11290 [WIY68664.1]
GH97
  KB221_11535 [WIY68710.1]
GH102
  KB221_01115 [WIY69638.1]
GH103
  KB221_10620 [WIY68546.1]
GH109
  KB221_04830 [WIY70356.1]
GH144
  KB221_05765 [WIY70525.1]
GH171
  KB221_06630 [WIY70691.1]
GH176
  KB221_12450 [WIY68887.1]
GT2
  KB221_03080 [WIY70014.1]
  KB221_08710 [WIY68185.1]
  KB221_06370 [WIY70644.1]
  KB221_03470 [WIY70090.1]
  KB221_06375 [WIY70645.1]
GT4
  KB221_12445 [WIY68886.1]
  KB221_03040 [WIY70006.1]
  KB221_08005 [WIY70891.1]
GT9
  KB221_02670 [WIY69934.1]
  KB221_05430 [WIY70462.1]
GT19
  KB221_06915 (LpxB) [WIY70743.1]
GT20
  KB221_14610 [WIY69286.1]
GT26
  KB221_12490 [WIY68895.1]
GT28
  KB221_12500 (MurG) [WIY68897.1]
GT30
  KB221_05255 [WIY70429.1]
GT51
  KB221_14550 (MtgA) [WIY69275.1]
  KB221_06595 [WIY70877.1]
  KB221_15325 [WIY69420.1]
GT119
  KB221_06140 (RodA) [WIY70599.1]
  KB221_12505 (FtsW) [WIY68898.1]
GTnc
  KB221_03535 (PseG) [WIY70103.1]
PL1
  KB221_03615 [WIY70119.1]
  KB221_03635 [WIY70123.1]
CE4
  KB221_06730 [WIY70710.1]
CE11
  KB221_05525 (LpxC) [WIY70480.1]
CBM85
  KB221_06295 [WIY70629.1]